Organism: Vaccinium macrocarpon
Source: MapMan bin assignment (PLAZA 5.0)

Genes assigned to this bin (4):
vmacro06133, vmacro11167, vmacro18987, vmacro16903

MapMan bin: Cell wall organisation > cutin and suberin > biosynthesis regulation > transcription factor (SHN)
Identifier: 21.9.3.1
Parent bin: Cell wall organisation > cutin and suberin > biosynthesis regulation
